Citrate cycle (TCA cycle) - Sulfitobacter mediterraneus
KEGG pathway smed00020
Organism: Sulfitobacter mediterraneus (Prokaryotes > Bacteria > Alphaproteobacteria > Sulfitobacter)
Projected from a reference pathway through KEGG orthologs, so not all of it need apply to this organism.
Class: Metabolism > Carbohydrate metabolism

The citrate cycle (TCA cycle, Krebs cycle) is an important aerobic pathway for the final steps of the oxidation of carbohydrates and fatty acids. The cycle starts with acetyl-CoA, the activated form of acetate, derived from glycolysis and pyruvate oxidation for carbohydrates and from beta oxidation of fatty acids. The two-carbon acetyl group in acetyl-CoA is transferred to the four-carbon compound of oxaloacetate to form the six-carbon compound of citrate. In a series of reactions two carbons in citrate are oxidized to CO2 and the reaction pathway supplies NADH for use in the oxidative phosphorylation and other metabolic processes. The pathway also supplies important precursor metabolites including 2-oxoglutarate. At the end of the cycle the remaining four-carbon part is transformed back to oxaloacetate. According to the genome sequence data, many organisms seem to lack genes for the full cycle, but contain genes for specific segments.

Citrate cycle (TCA cycle, Krebs cycle) (module M00009, complete in this genome):
1) Acetyl-CoA + Oxaloacetate <=> Citrate. Citrate + CoA <=> Acetyl-CoA + H2O + Oxaloacetate (R00351, EC 2.3.3.1). Catalysed by citrate synthase: gltA (JNX03_05815).
2) Citrate <=> Isocitrate. Citrate <=> cis-Aconitate + H2O (R01325, EC 4.2.1.3). Catalysed by aconitate hydratase A / 2-methylisocitrate dehydratase: acnA (JNX03_01990). Then: Isocitrate <=> cis-Aconitate + H2O (R01900, EC 4.2.1.3). Catalysed by aconitate hydratase A / 2-methylisocitrate dehydratase: acnA. Alternatively: Citrate <=> Isocitrate (R01324, EC 4.2.1.3). Catalysed by aconitate hydratase A / 2-methylisocitrate dehydratase: acnA.
3) Isocitrate => 2-Oxoglutarate. Isocitrate + NADP+ <=> Oxalosuccinate + NADPH + H+ (R01899, EC 1.1.1.42). Catalysed by isocitrate dehydrogenase: JNX03_04415, JNX03_08875. Then: Oxalosuccinate <=> 2-Oxoglutarate + CO2 (R00268, EC 1.1.1.42). Catalysed by isocitrate dehydrogenase: JNX03_04415, JNX03_08875. Alternatively: Isocitrate + NADP+ <=> 2-Oxoglutarate + CO2 + NADPH + H+ (R00267, EC 1.1.1.42). Catalysed by isocitrate dehydrogenase: JNX03_04415, JNX03_08875.
4) 2-Oxoglutarate + Enzyme N6-(lipoyl)lysine => [Dihydrolipoyllysine-residue succinyltransferase] S-succinyldihydrolipoyllysine. 2-Oxoglutarate + Thiamin diphosphate <=> 3-Carboxy-1-hydroxypropyl-ThPP + CO2 (R00621, EC 1.2.4.2). Catalysed by 2-oxoglutarate dehydrogenase E1 component: JNX03_18010. Then: 3-Carboxy-1-hydroxypropyl-ThPP + Enzyme N6-(lipoyl)lysine <=> [Dihydrolipoyllysine-residue succinyltransferase] S-succinyldihydrolipoyllysine + Thiamin diphosphate (R03316, EC 1.2.4.2). Catalysed by 2-oxoglutarate dehydrogenase E1 component: JNX03_18010. Alternatively: 2-Oxoglutarate + Enzyme N6-(lipoyl)lysine <=> [Dihydrolipoyllysine-residue succinyltransferase] S-succinyldihydrolipoyllysine + CO2 (R01700, EC 1.2.4.2). Catalysed by 2-oxoglutarate dehydrogenase E1 component: JNX03_18010.
5) [Dihydrolipoyllysine-residue succinyltransferase] S-succinyldihydrolipoyllysine <=> Succinyl-CoA + Enzyme N6-(dihydrolipoyl)lysine. Succinyl-CoA + Enzyme N6-(dihydrolipoyl)lysine <=> CoA + [Dihydrolipoyllysine-residue succinyltransferase] S-succinyldihydrolipoyllysine (R02570, EC 2.3.1.61). Catalysed by 2-oxoglutarate dehydrogenase E2 component (dihydrolipoamide succinyltransferase): odhB (JNX03_18005).
6) Enzyme N6-(dihydrolipoyl)lysine <=> Enzyme N6-(lipoyl)lysine. Enzyme N6-(dihydrolipoyl)lysine + NAD+ <=> Enzyme N6-(lipoyl)lysine + NADH + H+ (R07618, EC 1.8.1.4). Catalysed by dihydrolipoyl dehydrogenase: lpdA (JNX03_03045), lpdA (JNX03_17985).
7) Succinyl-CoA <=> Succinate. ATP + Succinate + CoA <=> ADP + Orthophosphate + Succinyl-CoA (R00405, EC 6.2.1.5). Catalysed by succinyl-CoA synthetase alpha subunit: sucD (JNX03_18015); succinyl-CoA synthetase beta subunit: sucC (JNX03_18030).
8) Succinate <=> Fumarate. Quinone + Succinate <=> Hydroquinone + Fumarate (R02164, EC 1.3.5.1). Catalysed by succinate dehydrogenase flavoprotein subunit: JNX03_18090; succinate dehydrogenase iron-sulfur subunit: JNX03_18100; succinate dehydrogenase cytochrome b subunit: sdhC (JNX03_18080); succinate dehydrogenase membrane anchor subunit: sdhD (JNX03_18085).
9) Fumarate <=> (S)-Malate. (S)-Malate <=> Fumarate + H2O (R01082, EC 4.2.1.2). Catalysed by fumarate hydratase, class II: fumC (JNX03_05100).
10) (S)-Malate <=> Oxaloacetate. (S)-Malate + NAD+ <=> Oxaloacetate + NADH + H+ (R00342, EC 1.1.1.37). Catalysed by malate dehydrogenase: mdh (JNX03_18070).

Pyruvate oxidation, pyruvate => acetyl-CoA (module M00307, complete in this genome):
1) Pyruvate + Thiamin diphosphate => 2-(alpha-Hydroxyethyl)thiamine diphosphate. Pyruvate + Thiamin diphosphate <=> 2-(alpha-Hydroxyethyl)thiamine diphosphate + CO2 (R00014, EC 1.2.4.1). Catalysed by pyruvate dehydrogenase E1 component subunit alpha: pdhA (JNX03_02960); pyruvate dehydrogenase E1 component subunit beta: JNX03_02955; pyruvate dehydrogenase E1 component: JNX03_19605.
2) 2-(alpha-Hydroxyethyl)thiamine diphosphate + Enzyme N6-(lipoyl)lysine <=> [Dihydrolipoyllysine-residue acetyltransferase] S-acetyldihydrolipoyllysine + Thiamin diphosphate (R03270, EC 1.2.4.1). Catalysed by pyruvate dehydrogenase E1 component subunit alpha: pdhA; pyruvate dehydrogenase E1 component subunit beta: JNX03_02955; pyruvate dehydrogenase E1 component: JNX03_19605.
3) [Dihydrolipoyllysine-residue acetyltransferase] S-acetyldihydrolipoyllysine <=> Acetyl-CoA + Enzyme N6-(dihydrolipoyl)lysine. Acetyl-CoA + Enzyme N6-(dihydrolipoyl)lysine <=> CoA + [Dihydrolipoyllysine-residue acetyltransferase] S-acetyldihydrolipoyllysine (R02569, EC 2.3.1.12). Catalysed by pyruvate dehydrogenase E2 component (dihydrolipoyllysine-residue acetyltransferase): JNX03_02950.
  Alternative to steps 1-3: Pyruvate => Acetyl-CoA. Pyruvate + CoA + NAD+ <=> Acetyl-CoA + CO2 + NADH + H+ (R00209, EC 1.2.1.104). Catalysed by pyruvate dehydrogenase E1 component subunit alpha: pdhA; pyruvate dehydrogenase E1 component subunit beta: JNX03_02955; pyruvate dehydrogenase E1 component: JNX03_19605; dihydrolipoyl dehydrogenase: lpdA; pyruvate dehydrogenase E2 component (dihydrolipoyllysine-residue acetyltransferase): JNX03_02950.
4) Enzyme N6-(dihydrolipoyl)lysine <=> Enzyme N6-(lipoyl)lysine. Reaction R07618 (lpdA), as in step 6 of module M00009.

Further reactions:
  Oxaloacetate => Phosphoenolpyruvate. ATP + Oxaloacetate <=> ADP + Phosphoenolpyruvate + CO2 (R00341, EC 4.1.1.49). Catalysed by phosphoenolpyruvate carboxykinase (ATP): JNX03_10945.
  Pyruvate => Oxaloacetate. ATP + Pyruvate + HCO3- <=> ADP + Orthophosphate + Oxaloacetate (R00344, EC 6.4.1.1). Catalysed by pyruvate carboxylase: JNX03_06700.

Compounds on the reference map, across all species:
Pyruvate; Acetyl-CoA; 2-Oxoglutarate; Oxaloacetate; Succinate; Thiamin diphosphate; Phosphoenolpyruvate; Succinyl-CoA; Fumarate; (S)-Malate; Citrate; Isocitrate; cis-Aconitate; 2-(alpha-Hydroxyethyl)thiamine diphosphate; Oxalosuccinate; 3-Carboxy-1-hydroxypropyl-ThPP; Enzyme N6-(lipoyl)lysine; Enzyme N6-(dihydrolipoyl)lysine; [Dihydrolipoyllysine-residue succinyltransferase] S-succinyldihydrolipoyllysine; [Dihydrolipoyllysine-residue acetyltransferase] S-acetyldihydrolipoyllysine

Modules complete in this genome:
  Citrate cycle, first carbon oxidation, oxaloacetate => 2-oxoglutarate (M00010)
  Citrate cycle, second carbon oxidation, 2-oxoglutarate => oxaloacetate (M00011)
  Gluconeogenesis, oxaloacetate => fructose-6P (M00003)
  Citrate cycle (TCA cycle, Krebs cycle) (M00009)
  Pyruvate oxidation, pyruvate => acetyl-CoA (M00307)

Related pathways:
  Glycolysis / Gluconeogenesis; Ascorbate and aldarate metabolism; Fatty acid biosynthesis; Fatty acid degradation; Oxidative phosphorylation; Arginine biosynthesis; Alanine, aspartate and glutamate metabolism; Valine, leucine and isoleucine degradation; Tyrosine metabolism; D-Amino acid metabolism; Glyoxylate and dicarboxylate metabolism
